# Vitamin B6 metabolism - Fulvivirga lutea
KEGG pathway fuv00750
Organism: Fulvivirga lutea (Prokaryotes > Bacteria > Bacteroidota > Fulvivirga)
Derived from the reference map by orthology, which does not show that the pathway is active here.
Class: Metabolism > Metabolism of cofactors and vitamins

Reactions
- 2-Oxo-3-hydroxy-4-phosphobutanoate <=> O-Phospho-4-hydroxy-L-threonine. O-Phospho-4-hydroxy-L-threonine + 2-Oxoglutarate <=> 2-Oxo-3-hydroxy-4-phosphobutanoate + L-Glutamate (R05085, EC 2.6.1.52). Catalysed by phosphoserine aminotransferase: JR347_12315.
- 3-Amino-2-oxopropyl phosphate => Pyridoxine phosphate. 3-Amino-2-oxopropyl phosphate + 1-Deoxy-D-xylulose 5-phosphate <=> Pyridoxine phosphate + Orthophosphate + 2 H2O (R05838, EC 2.6.99.2). Catalysed by pyridoxine 5-phosphate synthase: JR347_05710.
- Pyridoxine phosphate => Pyridoxal phosphate. Pyridoxine phosphate + Oxygen <=> Hydrogen peroxide + Pyridoxal phosphate (R00278, EC 1.4.3.5). Catalysed by pyridoxamine 5'-phosphate oxidase: pdxH (JR347_13255).
- Pyridoxine <=> Pyridoxal. Pyridoxine + Oxygen <=> Pyridoxal + Hydrogen peroxide (R01711, EC 1.4.3.5). Catalysed by pyridoxamine 5'-phosphate oxidase: pdxH.
- Pyridoxamine phosphate => Pyridoxal phosphate. Pyridoxamine phosphate + H2O + Oxygen <=> Pyridoxal phosphate + Ammonia + Hydrogen peroxide (R00277, EC 1.4.3.5). Catalysed by pyridoxamine 5'-phosphate oxidase: pdxH.
- Pyridoxamine <=> Pyridoxal. Pyridoxamine + H2O + Oxygen <=> Pyridoxal + Ammonia + Hydrogen peroxide (R01710, EC 1.4.3.5). Catalysed by pyridoxamine 5'-phosphate oxidase: pdxH.
